UDP-alpha-D-glucuronate biosynthesis in Sporolactobacillus shoreae

Class: Nucleotide-sugar biosynthesis. Proteins placed by automatic annotation (unreviewed entries).

Sub-pathway: UDP-alpha-D-glucuronate from UDP-alpha-D-glucose
Step 1 of 1: UDP-glucose 6-dehydrogenase (EC 1.1.1.22). Genes: E4665_09035 (A0A4Z0GM20), E4665_08110 (A0A4Z0GPV1), E4665_07595 (A0A4Z0GQD0)
  UDP-alpha-D-glucose + 2 NAD(+) + H2O = UDP-alpha-D-glucuronate + 2 NADH + 3 H(+) [RHEA:23596]
